Glyoxylate and dicarboxylate metabolism - Hungateiclostridiaceae bacterium KB18
KEGG pathway ruk00630
Organism: Hungateiclostridiaceae bacterium KB18 (Prokaryotes > Bacteria > Clostridia > unclassified Oscillospiraceae)
The steps and any description are KEGG's general ones. This genome's genes are matched to them by orthology.
Class: Metabolism > Carbohydrate metabolism

[Reactions]
  2-Phosphoglycolate => Glycolate. 2-Phosphoglycolate + H2O <=> Glycolate + Orthophosphate (R01334, EC 3.1.3.18). Catalysed by phosphoglycolate phosphatase: A4V00_09700, A4V00_10210, A4V00_06120, A4V00_10455.
  Glycine => L-Serine. 5,10-Methylenetetrahydrofolate + Glycine + H2O <=> Tetrahydrofolate + L-Serine (R00945, EC 2.1.2.1). Catalysed by glycine hydroxymethyltransferase: glyA (A4V00_04320).
  Hydroxypyruvate => D-Glycerate. D-Glycerate + NAD+ <=> Hydroxypyruvate + NADH + H+ (R01388, EC 1.1.1.29). Catalysed by glycerate dehydrogenase: A4V00_00880.
  Acetyl-CoA + Oxaloacetate <=> Citrate. Citrate + CoA <=> Acetyl-CoA + H2O + Oxaloacetate (R00351, EC 2.3.3.1). Catalysed by citrate synthase: A4V00_07375, A4V00_14600.
  Citrate <=> cis-Aconitate. Citrate <=> cis-Aconitate + H2O (R01325, EC 4.2.1.3). Catalysed by aconitate hydratase: A4V00_04025.
  cis-Aconitate <=> Isocitrate. Isocitrate <=> cis-Aconitate + H2O (R01900, EC 4.2.1.3). Catalysed by aconitate hydratase: A4V00_04025.
  Glycolate <=> Glyoxylate. Glycolate + NAD+ <=> Glyoxylate + NADH + H+ (R00717, EC 1.1.1.29). Catalysed by glycerate dehydrogenase: A4V00_00880.
  L-Glutamate => L-Glutamine. ATP + L-Glutamate + Ammonia <=> ADP + Orthophosphate + L-Glutamine (R00253, EC 6.3.1.2). Catalysed by glutamine synthetase: A4V00_15085, A4V00_15200, A4V00_15220.
  D-Glycerate <=> 2-Hydroxy-3-oxopropanoate. D-Glycerate + NAD+ <=> 2-Hydroxy-3-oxopropanoate + NADH + H+ (R01745, EC 1.1.1.60). Catalysed by 2-hydroxy-3-oxopropionate reductase: A4V00_01005.
  D-Glycerate <=> 2-Hydroxy-3-oxopropanoate. D-Glycerate + NADP+ <=> 2-Hydroxy-3-oxopropanoate + NADPH + H+ (R01747, EC 1.1.1.60). Catalysed by 2-hydroxy-3-oxopropionate reductase: A4V00_01005.
  D-Glycerate => 2-Phospho-D-glycerate. D-Glycerate + ATP <=> 2-Phospho-D-glycerate + ADP (R08572, EC 2.7.1.165). Catalysed by glycerate 2-kinase: A4V00_00995.
  Acetate => Acetyl-CoA. ATP + Acetate + CoA <=> AMP + Diphosphate + Acetyl-CoA (R00235, EC 6.2.1.1). Catalysed by acetyl-CoA synthetase: A4V00_09210.
  4-Hydroxy-2-oxoglutarate <=> Pyruvate + Glyoxylate (R00470, EC 4.1.3.42). Catalysed by 2-dehydro-3-deoxyphosphogluconate aldolase / (4S)-4-hydroxy-2-oxoglutarate aldolase: A4V00_06880.
